Pyrimidine degradation in Pseudomonas syringae pv. syringae B728a

Genome GCF_000012245.1 (Gammaproteobacteria); 7 of 7 orthologous groups present.

- SsuD, Pyrimidine monooxygenase RutA (COG2141; EC 1.14.99.46): PSYR_RS00205 (WP_011266144.1, 333 aa), PSYR_RS01825 (WP_011266344.1, 452 aa), PSYR_RS05190 (WP_003408718.1, 360 aa), PSYR_RS08115 (WP_011267096.1, 322 aa), PSYR_RS11500 (WP_011267510.1, 448 aa), PSYR_RS11830 (WP_011267558.1, 345 aa), PSYR_RS11840 (WP_011267559.1, 366 aa), PSYR_RS14890 (WP_011268048.1, 466 aa), PSYR_RS15860 (WP_011268189.1, 325 aa), PSYR_RS15865 (WP_003400502.1, 392 aa), PSYR_RS16805 (WP_011268305.1, 379 aa), PSYR_RS18590 (WP_011268532.1, 362 aa), PSYR_RS25050 (WP_011269247.1, 441 aa)
- PncA, Ureidoacrylate amidohydrolase (COG1335; EC 3.5.1.110): PSYR_RS05185 (WP_011266760.1, 245 aa), PSYR_RS06035 (WP_011266862.1, 225 aa), PSYR_RS06045 (WP_004406593.1, 228 aa), PSYR_RS09625 (WP_003315142.1, 196 aa), PSYR_RS09840 (WP_011267301.1, 188 aa), PSYR_RS14835 (WP_011268041.1, 212 aa), PSYR_RS16165 (WP_011268238.1, 214 aa)
- RidA, Enamine deaminase RidA (COG0251; EC 3.5.99.10): PSYR_RS01065 (WP_003367486.1, 126 aa), PSYR_RS01210 (WP_003392569.1, 117 aa), PSYR_RS05180 (WP_003408714.1, 127 aa), PSYR_RS11655 (WP_011267535.1, 133 aa), PSYR_RS13015 (WP_003317642.1, 128 aa), PSYR_RS14975 (WP_011268062.1, 144 aa), PSYR_RS17565 (WP_011268409.1, 132 aa), PSYR_RS22440 (WP_011268968.1, 127 aa)
- NfnB, Malonic semialdehyde reductase (COG0778; EC 1.1.1.298): PSYR_RS08150 (WP_011267101.1, 197 aa), PSYR_RS09325 (WP_011267241.1, 3021 aa), PSYR_RS13755 (WP_011267863.1, 273 aa), PSYR_RS15285 (WP_024641488.1, 204 aa), PSYR_RS18555 (WP_003404145.1, 186 aa), PSYR_RS19010 (WP_003404272.1, 216 aa)
- YdfG, 3-hydroxy acid dehydrogenase (COG4221; 1.1.1.298;EC 1.1.1.381): PSYR_RS00995 (WP_011266249.1, 244 aa), PSYR_RS03125 (WP_011266505.1, 254 aa), PSYR_RS22355 (WP_011268957.1, 2393 aa), PSYR_RS22360 (WP_011268958.1, 3231 aa)
- RutF, NADH-flavin reductase (COG1853; EC 1.5.1.42): PSYR_RS05170 (WP_011266758.1, 178 aa), PSYR_RS12415 (WP_011267649.1, 194 aa), PSYR_RS12480 (WP_003405523.1, 161 aa), PSYR_RS20710 (WP_003406312.1, 207 aa)
- UraA, Xanthine/uracil permease (COG2233): PSYR_RS03495 (WP_004408020.1, 465 aa), PSYR_RS05025 (WP_011266747.1, 425 aa)
